Organism: Pseudoalteromonas rubra. Proteins placed by automatic annotation (unreviewed entries).

Member: D-alanine--D-alanine ligase (EC 6.3.2.4). Genes: ddl (TW77_09795, A0A0F4QPQ5)
  2 D-alanine + ATP = D-alanyl-D-alanine + ADP + phosphate + H(+) [RHEA:11224]
Member: UDP-N-acetylmuramate dehydrogenase (EC 1.3.1.98). Genes: murB (TW77_15245, A0A0F4QIN4)
  UDP-N-acetyl-alpha-D-muramate + NADP(+) = UDP-N-acetyl-3-O-(1-carboxyvinyl)-alpha-D-glucosamine + NADPH + H(+) [RHEA:12248]
Member: glutamate racemase (EC 5.1.1.3). Genes: murI (TW77_21585, A0A0F4QEQ2)
  L-glutamate = D-glutamate [RHEA:12813]
Member: UDP-N-acetylmuramoyl-L-alanine--D-glutamate ligase (EC 6.3.2.9). Genes: murD (TW77_09815, A0A0F4QNP3)
  UDP-N-acetyl-alpha-D-muramoyl-L-alanine + D-glutamate + ATP = UDP-N-acetyl-alpha-D-muramoyl-L-alanyl-D-glutamate + ADP + phosphate + H(+) [RHEA:16429]
Member: UDP-N-acetylglucosamine 1-carboxyvinyltransferase (EC 2.5.1.7). Genes: murA (TW77_12555, A0A0F4QKT7)
  phosphoenolpyruvate + UDP-N-acetyl-alpha-D-glucosamine = UDP-N-acetyl-3-O-(1-carboxyvinyl)-alpha-D-glucosamine + phosphate [RHEA:18681]
Member: UDP-N-acetylmuramate--L-alanine ligase (EC 6.3.2.8). Genes: murC (TW77_09800, A0A0F4QPY6)
  UDP-N-acetyl-alpha-D-muramate + L-alanine + ATP = UDP-N-acetyl-alpha-D-muramoyl-L-alanine + ADP + phosphate + H(+) [RHEA:23372]
Member: UDP-N-acetylmuramoyl-L-alanyl-D-glutamate--2,6-diaminopimelate ligase (EC 6.3.2.13). Genes: murE (TW77_09830, A0A0F4QNU0)
  UDP-N-acetyl-alpha-D-muramoyl-L-alanyl-D-glutamate + meso-2,6-diaminopimelate + ATP = UDP-N-acetyl-alpha-D-muramoyl-L-alanyl-gamma-D-glutamyl-meso-2,6-diaminopimelate + ADP + phosphate + H(+) [RHEA:23676]
Member: peptidoglycan glycosyltransferase (EC 2.4.99.28). Genes: TW77_10475 (A0A0F4QNC0), ftsW (TW77_09810, A0A0F4QRT3), mrdB (TW77_06660, A0A0F4QW73), TW77_00395 (A0A0F4R088)
  [GlcNAc-(1->4)-Mur2Ac(oyl-L-Ala-gamma-D-Glu-L-Lys-D-Ala-D-Ala)](n)-di-trans,octa-cis-undecaprenyl diphosphate + beta-D-GlcNAc-(1->4)-Mur2Ac(oyl-L-Ala-gamma-D-Glu-L-Lys-D-Ala-D-Ala)-di-trans,octa-cis-undecaprenyl diphosphate = [GlcNAc-(1->4)-Mur2Ac(oyl-L-Ala-gamma-D-Glu-L-Lys-D-Ala-D-Ala)](n+1)-di-trans,octa-cis-undecaprenyl diphosphate + di-trans,octa-cis-undecaprenyl diphosphate + H(+) [RHEA:23708]
Member: UDP-N-acetylmuramoyl-tripeptide--D-alanyl-D-alanine ligase (EC 6.3.2.10). Genes: murF (TW77_09825, A0A0F4QPZ2)
  D-alanyl-D-alanine + UDP-N-acetyl-alpha-D-muramoyl-L-alanyl-gamma-D-glutamyl-meso-2,6-diaminopimelate + ATP = UDP-N-acetyl-alpha-D-muramoyl-L-alanyl-gamma-D-glutamyl-meso-2,6-diaminopimeloyl-D-alanyl-D-alanine + ADP + phosphate + H(+) [RHEA:28374]
Member: phospho-N-acetylmuramoyl-pentapeptide-transferase (EC 2.7.8.13). Genes: mraY (TW77_09820, A0A0F4QPR4)
  UDP-N-acetyl-alpha-D-muramoyl-L-alanyl-gamma-D-glutamyl-meso-2,6-diaminopimeloyl-D-alanyl-D-alanine + di-trans,octa-cis-undecaprenyl phosphate = di-trans,octa-cis-undecaprenyl diphospho-N-acetyl-alpha-D-muramoyl-L-alanyl-D-glutamyl-meso-2,6-diaminopimeloyl-D-alanyl-D-alanine + UMP [RHEA:28386]
Member: undecaprenyldiphospho-muramoylpentapeptide beta-N-acetylglucosaminyltransferase (EC 2.4.1.227). Genes: murG (TW77_09805, A0A0F4QNT5)
  di-trans,octa-cis-undecaprenyl diphospho-N-acetyl-alpha-D-muramoyl-L-alanyl-D-glutamyl-meso-2,6-diaminopimeloyl-D-alanyl-D-alanine + UDP-N-acetyl-alpha-D-glucosamine = di-trans,octa-cis-undecaprenyl diphospho-[N-acetyl-alpha-D-glucosaminyl-(1->4)]-N-acetyl-alpha-D-muramoyl-L-alanyl-D-glutamyl-meso-2,6-diaminopimeloyl-D-alanyl-D-alanine + UDP + H(+) [RHEA:31227]
Other members. Genes: murJ (TW77_19710, A0A0F4QFE9), ftsI (TW77_09835, A0A0F4QRT8), mrdA (TW77_06655, A0A0F4QT41), TW77_06670 (A0A0F4QU50)

Pathway: peptidoglycan biosynthesis (cell wall biogenesis) in Pseudoalteromonas rubra.
